# Glycerophospholipid metabolism - Aeribacillus pallidus
KEGG pathway apak00564
Organism: Aeribacillus pallidus (Prokaryotes > Bacteria > Bacilli > Aeribacillus)
Genes are placed on KEGG's reference pathway by orthology. The organism may not use every step.
Only part of this genome's gene assignments is listed here.
Class: Metabolism > Lipid metabolism

Reactions
* Phosphatidate => CDP-diacylglycerol. CTP + Phosphatidate <=> Diphosphate + CDP-diacylglycerol (R01799, EC 2.7.7.41). Catalysed by phosphatidate cytidylyltransferase: AP3564_16040.
* 1,2-Diacyl-sn-glycerol => Phosphatidate. ATP + 1,2-Diacyl-sn-glycerol <=> ADP + Phosphatidate (R02240, EC 2.7.1.107). Catalysed by diacylglycerol kinase (ATP): AP3564_00860.
* sn-Glycero-3-phosphocholine => sn-Glycerol 3-phosphate + Choline. sn-Glycero-3-phosphocholine + H2O <=> Choline + sn-Glycerol 3-phosphate (R01030, EC 3.1.4.46). Catalysed by glycerophosphoryl diester phosphodiesterase: AP3564_04230, AP3564_06700.
* sn-Glycerol 3-phosphate <=> Glycerone phosphate. sn-Glycerol 3-phosphate + NAD+ <=> Glycerone phosphate + NADH + H+ (R00842, EC 1.1.1.94). Catalysed by glycerol-3-phosphate dehydrogenase (NAD(P)+): AP3564_17250.
* 1-Acyl-sn-glycerol 3-phosphate => Phosphatidate. Phosphatidate + CoA <=> 1-Acyl-sn-glycerol 3-phosphate + Acyl-CoA (R02241, EC 2.3.1.51). Catalysed by 1-acyl-sn-glycerol-3-phosphate acyltransferase: AP3564_14845, AP3564_17280.
* sn-Glycerol 1-phosphate => Heptaprenylglyceryl phosphate. sn-Glycerol 1-phosphate + all-trans-Heptaprenyl diphosphate <=> Heptaprenylglyceryl phosphate + Diphosphate (R12699, EC 2.5.1.-). Catalysed by heptaprenylglyceryl phosphate synthase: AP3564_00810.
* sn-Glycerol 3-phosphate <=> Glycerone phosphate. sn-Glycerol 3-phosphate + NADP+ <=> Glycerone phosphate + NADPH + H+ (R00844, EC 1.1.1.94). Catalysed by glycerol-3-phosphate dehydrogenase (NAD(P)+): AP3564_17250.
* sn-Glycerol 3-phosphate <=> Glycerone phosphate. sn-Glycerol 3-phosphate + FAD <=> Glycerone phosphate + FADH2 (R00848, EC 1.1.5.3). Catalysed by glycerol-3-phosphate dehydrogenase: AP3564_02550, AP3564_04645.
* sn-Glycerol 3-phosphate => 1-Acyl-sn-glycerol 3-phosphate. Acyl phosphate + sn-Glycerol 3-phosphate <=> 1-Acyl-sn-glycerol 3-phosphate + Orthophosphate (R12241, EC 2.3.1.275). Catalysed by acyl phosphate:glycerol-3-phosphate acyltransferase: AP3564_14710.
* sn-Glycero-3-phosphoethanolamine => Ethanolamine + sn-Glycerol 3-phosphate. sn-Glycero-3-phosphoethanolamine + H2O <=> Ethanolamine + sn-Glycerol 3-phosphate (R01470, EC 3.1.4.46). Catalysed by glycerophosphoryl diester phosphodiesterase: AP3564_04230, AP3564_06700.
* CDP-diacylglycerol => Phosphatidylglycerophosphate. CDP-diacylglycerol + sn-Glycerol 3-phosphate <=> CMP + Phosphatidylglycerophosphate (R01801, EC 2.7.8.5). Catalysed by CDP-diacylglycerol---glycerol-3-phosphate 3-phosphatidyltransferase: AP3564_15860.

Other genes on the map
* AP3564_09590: phospholipase [K01048; EC 3.1.1.5]
